Ectoine biosynthesis in Vreelandella nanhaiensis

Class: Amine and polyamine biosynthesis. Proteins placed by automatic annotation (unreviewed entries).

Sub-pathway: L-ectoine from L-aspartate 4-semialdehyde
Step 1 of 3: diaminobutyrate--2-oxoglutarate transaminase (EC 2.6.1.76). Genes: ectB (ELY38_07130, A0A3S0XXN3)
  L-2,4-diaminobutanoate + 2-oxoglutarate = L-aspartate 4-semialdehyde + L-glutamate [RHEA:11160]
Step 2 of 3: diaminobutyrate acetyltransferase (EC 2.3.1.178). Genes: ectA (ELY38_07135, A0A3S0W9L2)
  L-2,4-diaminobutanoate + acetyl-CoA = (2S)-4-acetamido-2-aminobutanoate + CoA + H(+) [RHEA:16901]
Step 3 of 3: ectoine synthase (EC 4.2.1.108). Genes: ectC (ELY38_07125, A0A433KT10)
  (2S)-4-acetamido-2-aminobutanoate = L-ectoine + H2O [RHEA:17281]
